A KEGG organism pathway
Organism: Xanthomonas dyei (Prokaryotes > Bacteria > other Gammaproteobacteria > Xanthomonas)
Derived from the reference map by orthology, which does not show that the pathway is active here.

Reaction sequence 1
1) L-Glutamate => L-Glutamyl-tRNA(Glu). tRNA(Glu) + L-Glutamate + ATP <=> L-Glutamyl-tRNA(Glu) + Diphosphate + AMP (R05578, EC 6.1.1.17). Catalysed by glutamyl-tRNA synthetase: gltX (NYR95_15395).
2) L-Glutamyl-tRNA(Glu) => (S)-4-Amino-5-oxopentanoate. L-Glutamyl-tRNA(Glu) + NADPH + H+ <=> (S)-4-Amino-5-oxopentanoate + tRNA(Glu) + NADP+ (R04109, EC 1.2.1.70). Catalysed by glutamyl-tRNA reductase: hemA (NYR95_05410).
3) (S)-4-Amino-5-oxopentanoate => 5-Aminolevulinate. 5-Aminolevulinate <=> (S)-4-Amino-5-oxopentanoate (R02272, EC 5.4.3.8). Catalysed by glutamate-1-semialdehyde 2,1-aminomutase: hemL (NYR95_17980).
4) 5-Aminolevulinate => Porphobilinogen. 2 5-Aminolevulinate <=> Porphobilinogen + 2 H2O (R00036, EC 4.2.1.24). Catalysed by porphobilinogen synthase: hemB (NYR95_21250).
5) Porphobilinogen => Hydroxymethylbilane. 4 Porphobilinogen + H2O <=> Hydroxymethylbilane + 4 Ammonia (R00084, EC 2.5.1.61). Catalysed by hydroxymethylbilane synthase: hemC (NYR95_03705).
6) Hydroxymethylbilane => Uroporphyrinogen III. Hydroxymethylbilane <=> Uroporphyrinogen III + H2O (R03165, EC 4.2.1.75). Catalysed by uroporphyrinogen-III synthase: NYR95_01225.
7) Uroporphyrinogen III => Coproporphyrinogen III. Uroporphyrinogen III <=> Coproporphyrinogen III + 4 CO2 (R03197, EC 4.1.1.37). Catalysed by uroporphyrinogen decarboxylase: hemE (NYR95_07790).
8) Coproporphyrinogen III => Protoporphyrinogen IX. Coproporphyrinogen III + Oxygen <=> Protoporphyrinogen IX + 2 CO2 + 2 H2O (R03220, EC 1.3.3.3). Catalysed by coproporphyrinogen III oxidase: hemF (NYR95_21625). Alternatively: Coproporphyrinogen III + 2 S-Adenosyl-L-methionine <=> Protoporphyrinogen IX + 2 CO2 + 2 L-Methionine + 2 5'-Deoxyadenosine (R06895, EC 1.3.98.3). Catalysed by oxygen-independent coproporphyrinogen III oxidase: NYR95_22495.
9) Protoporphyrinogen IX => Protoporphyrin. Protoporphyrinogen IX + 3 Acceptor <=> Protoporphyrin + 3 Reduced acceptor (R12605, EC 1.3.99.-). Catalysed by protoporphyrinogen IX oxidase: NYR95_08535.
10) Protoporphyrin => Heme. Protoporphyrin + Fe2+ <=> Heme + 2 H+ (R00310, EC 4.98.1.1). Catalysed by protoporphyrin/coproporphyrin ferrochelatase: hemH (NYR95_22265).

Reaction sequence 2
1) L-Glutamyl-tRNA(Glu) => (S)-4-Amino-5-oxopentanoate. Reaction R04109 (hemA), as in step 2 of reaction sequence 1.
2) (S)-4-Amino-5-oxopentanoate => 5-Aminolevulinate. Reaction R02272 (hemL), as in step 3 of reaction sequence 1.
3) 5-Aminolevulinate => Porphobilinogen. Reaction R00036 (hemB), as in step 4 of reaction sequence 1.
4) Porphobilinogen => Hydroxymethylbilane. Reaction R00084 (hemC), as in step 5 of reaction sequence 1.
5) Hydroxymethylbilane => Uroporphyrinogen III. Reaction R03165 (NYR95_01225), as in step 6 of reaction sequence 1.
6) Uroporphyrinogen III => Precorrin 2. 2 S-Adenosyl-L-methionine + Uroporphyrinogen III <=> 2 S-Adenosyl-L-homocysteine + Precorrin 2 (R03194, EC 2.1.1.107). Catalysed by uroporphyrin-III C-methyltransferase / precorrin-2 dehydrogenase / sirohydrochlorin ferrochelatase: cobA (NYR95_17435); uroporphyrin-III C-methyltransferase: NYR95_01220.
7) Precorrin 2 => Sirohydrochlorin. Precorrin 2 + NAD+ <=> Sirohydrochlorin + NADH + H+ (R03947, EC 1.3.1.76). Catalysed by uroporphyrin-III C-methyltransferase / precorrin-2 dehydrogenase / sirohydrochlorin ferrochelatase: cobA; precorrin-2 dehydrogenase: NYR95_11695.
8) Sirohydrochlorin => Siroheme. Siroheme + 2 H+ <=> Fe2+ + Sirohydrochlorin (R02864, EC 4.99.1.4). Catalysed by uroporphyrin-III C-methyltransferase / precorrin-2 dehydrogenase / sirohydrochlorin ferrochelatase: cobA.

Reaction sequence 3 (genes listed for only part of it)
1) Cob(II)yrinate a,c diamide => Adenosyl cobyrinate a,c diamide. 2 ATP + 2 Cob(II)yrinate a,c diamide + [Reduced NADPH---hemoprotein reductase] <=> 2 Triphosphate + 2 Adenosyl cobyrinate a,c diamide + [Oxidized NADPH---hemoprotein reductase] (R12184, EC 2.5.1.17). Catalysed by cob(I)alamin adenosyltransferase: NYR95_05035; cob(I)alamin adenosyltransferase: cobO (NYR95_16840).
2) Adenosyl cobyrinate a,c diamide => Adenosyl cobyrinate hexaamide. Adenosyl cobyrinate a,c diamide + 4 L-Glutamine + 4 ATP + 4 H2O <=> Adenosyl cobyrinate hexaamide + 4 L-Glutamate + 4 Orthophosphate + 4 ADP (R05225, EC 6.3.5.10). Catalysed by adenosylcobyric acid synthase: NYR95_16825.
3) Adenosyl cobyrinate hexaamide => Adenosyl cobinamide. ATP + Adenosyl cobyrinate hexaamide + (R)-1-Aminopropan-2-ol <=> ADP + Orthophosphate + Adenosyl cobinamide (R07302, EC 6.3.1.10). Catalysed by cobalamin biosynthesis protein CobC: cobD (NYR95_16830); adenosylcobinamide-phosphate synthase: cbiB (NYR95_16835).
4) Adenosyl cobinamide => Adenosyl cobinamide phosphate. Adenosyl cobinamide + ATP <=> Adenosyl cobinamide phosphate + ADP (R05221, EC 2.7.1.156). Catalysed by adenosylcobinamide kinase / adenosylcobinamide-phosphate guanylyltransferase: cobU (NYR95_16820). Alternatively: Adenosyl cobinamide + GTP <=> Adenosyl cobinamide phosphate + GDP (R06558, EC 2.7.1.156). Catalysed by adenosylcobinamide kinase / adenosylcobinamide-phosphate guanylyltransferase: cobU.
  Alternative to steps 3-4: Adenosyl cobyrinate hexaamide => Adenosyl cobinamide phosphate. Adenosyl cobyrinate hexaamide + D-1-Aminopropan-2-ol O-phosphate + ATP <=> Adenosyl cobinamide phosphate + ADP + Orthophosphate (R06529, EC 6.3.1.10). Catalysed by cobalamin biosynthesis protein CobC: cobD; adenosylcobinamide-phosphate synthase: cbiB.
5) Adenosyl cobinamide phosphate => Adenosine-GDP-cobinamide. Adenosyl cobinamide phosphate + GTP <=> Adenosine-GDP-cobinamide + Diphosphate (R05222, EC 2.7.7.62). Catalysed by adenosylcobinamide kinase / adenosylcobinamide-phosphate guanylyltransferase: cobU.
6) New starting compound: Dimethylbenzimidazole => N1-(5-Phospho-alpha-D-ribosyl)-5,6-dimethylbenzimidazole. Nicotinate D-ribonucleotide + Dimethylbenzimidazole <=> Nicotinate + N1-(5-Phospho-alpha-D-ribosyl)-5,6-dimethylbenzimidazole + H+ (R04148, EC 2.4.2.21). Catalysed by nicotinate-nucleotide--dimethylbenzimidazole phosphoribosyltransferase: cobT (NYR95_16815).
7) N1-(5-Phospho-alpha-D-ribosyl)-5,6-dimethylbenzimidazole => alpha-Ribazole. Reaction R04594. No gene is listed for this step.
8) Adenosine-GDP-cobinamide + alpha-Ribazole => Cobamide coenzyme. Cobamide coenzyme + GMP <=> Adenosine-GDP-cobinamide + alpha-Ribazole (R05223, EC 2.7.8.26). Catalysed by adenosylcobinamide-GDP ribazoletransferase: NYR95_16805.

Further reactions
  Coproporphyrin III => Fe-coproporphyrin III. Fe-coproporphyrin III + 2 H+ <=> Coproporphyrin III + Fe2+ (R11329, EC 4.99.1.9). Catalysed by protoporphyrin/coproporphyrin ferrochelatase: hemH.
  Cob(I)yrinate a,c diamide => Adenosyl cobyrinate a,c diamide. Cob(I)yrinate a,c diamide + ATP <=> Adenosyl cobyrinate a,c diamide + Triphosphate (R05220, EC 2.5.1.17). Catalysed by cob(I)alamin adenosyltransferase: NYR95_05035; cob(I)alamin adenosyltransferase: cobO.
  Uroporphyrinogen I => Coproporphyrinogen I. Uroporphyrinogen I <=> Coproporphyrinogen I + 4 CO2 (R04972, EC 4.1.1.37). Catalysed by uroporphyrinogen decarboxylase: hemE.
  Fe2+ => Fe3+. Oxygen + 4 Fe2+ + 4 H+ <=> 4 Fe3+ + 2 H2O (R00078, EC 1.16.3.1). Catalysed by bacterioferritin: bfr (NYR95_02980), NYR95_06335, bfr (NYR95_08730).
  Heme => Heme O. Heme + H2O + trans,trans-Farnesyl diphosphate <=> Heme O + Diphosphate (R07411, EC 2.5.1.141). Catalysed by heme o synthase: cyoE (NYR95_20500).
  Heme O => Heme A. Heme O + H2O + 2 Acceptor <=> Heme A + 2 Reduced acceptor (R07412, EC 1.17.99.9). Catalysed by heme a synthase: NYR95_20505.
  Cob(I)alamin => Cobamide coenzyme. ATP + Cob(I)alamin <=> Triphosphate + Cobamide coenzyme (R01492, EC 2.5.1.17). Catalysed by cob(I)alamin adenosyltransferase: NYR95_05035; cob(I)alamin adenosyltransferase: cobO.
  Cobinamide => Adenosyl cobinamide. ATP + Cobinamide <=> Triphosphate + Adenosyl cobinamide (R07268, EC 2.5.1.17). Catalysed by cob(I)alamin adenosyltransferase: NYR95_05035; cob(I)alamin adenosyltransferase: cobO.

The pathway described above: Porphyrin metabolism - Xanthomonas dyei
KEGG pathway xdy00860
Class: Metabolism > Metabolism of cofactors and vitamins

Modules complete in this genome
  Heme biosynthesis, plants and bacteria, glutamate => heme (M00121)
  Siroheme biosynthesis, glutamyl-tRNA => siroheme (M00846)
